Pathway: Base excision repair - Candidatus Bandiella numerosa
KEGG pathway bnu03410
Organism: Candidatus Bandiella numerosa (Prokaryotes > Bacteria > Alphaproteobacteria > Bandiella)
Genes are placed on KEGG's reference pathway by orthology. The organism may not use every step.
Class: Genetic Information Processing > Replication and repair

[Genes]
* nth (N3Z17_05315): endonuclease III [K10773; EC 3.2.2.-, 4.2.99.18]
* mutM (N3Z17_06460): bifunctional DNA-formamidopyrimidine glycosylase/DNA-(apurinic or apyrimidinic site) lyase [K10563; EC 3.2.2.23, 4.2.99.18]
* N3Z17_04630: DNA-3-methyladenine glycosylase I [K01246; EC 3.2.2.20]
* N3Z17_03515: uracil-DNA glycosylase [K21929; EC 3.2.2.27]
* xth (N3Z17_06215): exodeoxyribonuclease III [K01142; EC 3.1.11.2]
* xth (N3Z17_07255): exodeoxyribonuclease III [K01142; EC 3.1.11.2]
* recJ (N3Z17_02795): single-stranded-DNA-specific exonuclease RecJ [K07462; EC 3.1.-.-]
* ligA (N3Z17_00955): NAD-dependent DNA ligase LigA [K01972; EC 6.5.1.2]
